Citric Acid Cycle in Roseicitreum antarcticum CGMCC 1 8894
Subsystem of EMBL GEMs Roseicitreum antarcticum CGMCC 1 8894, a genome-scale metabolic model of Roseicitreum antarcticum CGMCC 1 8894. It holds 9 reactions and 9 genes.
The model file names no subsystems; reactions are grouped by the subsystem or pathway that their identifiers have in BiGG, VMH, KEGG or MetaCyc, so a group may be only a fragment of its pathway.

1. Oxoglutarate dehydrogenase (dihydrolipoamide S-succinyltransferase) (AKGDb), EC 2.3.1.61
   Coenzyme A + S Succinyldihydrolipoamide -> Succinyl-CoA + Dihydrolipoamide  (cytosol)
   Genes: WP_092887567.1

2. Succinyl-CoA synthetase (ADP-forming) (SUCOAS), EC 6.2.1.5
   ATP + Coenzyme A + Succinate <-> ADP + Phosphate + Succinyl-CoA  (cytosol)
   Genes: WP_092887555.1 and WP_092887558.1

3. Fumarase (FUM), EC 4.2.1.2
   Fumarate + H2O <-> L-Malate  (cytosol)
   Genes: WP_092889467.1

4. Malate dehydrogenase (MDH), EC 1.1.1.37
   L-Malate + Nicotinamide adenine dinucleotide <-> H+ + Nicotinamide adenine dinucleotide - reduced + Oxaloacetate  (cytosol)
   Genes: WP_092887552.1 or WP_092891634.1

5. Citrate synthase (CS), EC 2.3.3.3
   Acetyl-CoA + H2O + Oxaloacetate -> Citrate + Coenzyme A + H+  (cytosol)
   Genes: WP_092891280.1

6. Aconitase (ACONT), EC 4.2.1.3
   Citrate <-> Isocitrate  (cytosol)
   Genes: WP_092886786.1

7. Aconitase (half-reaction B, Isocitrate hydro-lyase) (ACONTb), EC 4.2.1.3
   Cis-Aconitate + H2O <-> Isocitrate  (cytosol)
   Genes: WP_092886786.1

8. Isocitrate dehydrogenase (NADP) (ICDHyr), EC 1.1.1.42
   Isocitrate + Nicotinamide adenine dinucleotide phosphate <-> 2-Oxoglutarate + CO2 + Nicotinamide adenine dinucleotide phosphate - reduced  (cytosol)
   Genes: WP_092891702.1

9. Aconitase (half-reaction A, Citrate hydro-lyase) (ACONTa), EC 4.2.1.3
   Citrate <-> Cis-Aconitate + H2O  (cytosol)
   Genes: WP_092886786.1